A KEGG organism pathway
Organism: Microbacterium aurantiacum (Prokaryotes > Bacteria > Actinomycetota > Microbacterium)
The steps and any description are KEGG's general ones. This genome's genes are matched to them by orthology.
Only part of this genome's gene assignments is listed here.

[Reaction sequence 1]
(1) L-Glutamate => L-Glutamyl 5-phosphate. ATP + L-Glutamate <=> ADP + L-Glutamyl 5-phosphate (R00239, EC 2.7.2.11). Catalysed by glutamate 5-kinase: A8L33_10970.
(2) L-Glutamyl 5-phosphate => L-Glutamate 5-semialdehyde. L-Glutamate 5-semialdehyde + Orthophosphate + NADP+ <=> L-Glutamyl 5-phosphate + NADPH + H+ (R03313, EC 1.2.1.41). Catalysed by glutamate-5-semialdehyde dehydrogenase: A8L33_10965.
(3) L-Glutamate 5-semialdehyde <=> (S)-1-Pyrroline-5-carboxylate. L-Glutamate 5-semialdehyde <=> (S)-1-Pyrroline-5-carboxylate + H2O (R03314). Non-enzymatic.
(4) (S)-1-Pyrroline-5-carboxylate <=> L-Proline. L-Proline + NADP+ <=> (S)-1-Pyrroline-5-carboxylate + NADPH + H+ (R01251, EC 1.5.1.2). Catalysed by pyrroline-5-carboxylate reductase: A8L33_00640.

[Reaction sequence 2]
(1) L-Proline => (S)-1-Pyrroline-5-carboxylate. L-Proline + Quinone <=> (S)-1-Pyrroline-5-carboxylate + Hydroquinone (R01253, EC 1.5.5.2). Catalysed by RHH-type transcriptional regulator, proline utilization regulon repressor / proline dehydrogenase / delta 1-pyrroline-5-carboxylate dehydrogenase: A8L33_02035.
(2) (S)-1-Pyrroline-5-carboxylate <=> L-Glutamate 5-semialdehyde. L-Glutamate 5-semialdehyde <=> (S)-1-Pyrroline-5-carboxylate + H2O (R03314). Non-enzymatic.
(3) L-Glutamate 5-semialdehyde => L-Glutamate. L-Glutamate 5-semialdehyde + NADP+ + H2O <=> L-Glutamate + NADPH + H+ (R13148, EC 1.2.1.88). Catalysed by RHH-type transcriptional regulator, proline utilization regulon repressor / proline dehydrogenase / delta 1-pyrroline-5-carboxylate dehydrogenase: A8L33_02035.

[Reaction sequence 3]
(1) L-Ornithine <=> L-Glutamate 5-semialdehyde. L-Ornithine + 2-Oxoglutarate <=> L-Glutamate 5-semialdehyde + L-Glutamate (R00667, EC 2.6.1.13). Catalysed by ornithine--oxo-acid transaminase: A8L33_02010.
(2) L-Glutamate 5-semialdehyde <=> (S)-1-Pyrroline-5-carboxylate. L-Glutamate 5-semialdehyde <=> (S)-1-Pyrroline-5-carboxylate + H2O (R03314). Non-enzymatic.
(3) (S)-1-Pyrroline-5-carboxylate <=> L-Proline. L-Proline + NAD+ <=> (S)-1-Pyrroline-5-carboxylate + NADH + H+ (R01248, EC 1.5.1.2). Catalysed by pyrroline-5-carboxylate reductase: A8L33_00640. Alternatively: Reaction R01251 (A8L33_00640), as in step 4 of reaction sequence 1.
(4) L-Proline => (S)-1-Pyrroline-5-carboxylate. Reaction R01253 (A8L33_02035), as in step 1 of reaction sequence 2.

[Reaction sequence 4 (genes listed for only part of it)]
(1) L-Arginine => L-Ornithine. L-Arginine + H2O <=> L-Ornithine + Urea (R00551, EC 3.5.3.1). Catalysed by arginase: A8L33_07840. Alternatively: L-Arginine + 2 H2O <=> L-Ornithine + CO2 + 2 Ammonia (R13308, EC 3.5.3.27). Catalysed by arginine dihydrolase: A8L33_02015.
(2) L-Ornithine => Putrescine. Reaction R00670.

[Further reactions]
  4-Guanidinobutanamide => 4-Guanidinobutanoate. 4-Guanidinobutanamide + H2O <=> 4-Guanidinobutanoate + Ammonia (R03180, EC 3.5.1.4). Catalysed by amidase: A8L33_00285, A8L33_04300.
  Agmatine => N-Carbamoylputrescine. Agmatine + H2O <=> N-Carbamoylputrescine + Ammonia (R01416, EC 3.5.3.12). Catalysed by agmatine deiminase: A8L33_00295.
  Putrescine => 4-Aminobutyraldehyde. Putrescine + Oxygen + H2O <=> 4-Aminobutyraldehyde + Ammonia + Hydrogen peroxide (R01151, EC 1.4.3.10). Catalysed by putrescine oxidase: A8L33_00210.
  Putrescine => N-Acetylputrescine. Acetyl-CoA + Putrescine <=> CoA + N-Acetylputrescine (R01154, EC 2.3.1.57). Catalysed by diamine N-acetyltransferase: A8L33_06915.
  L-Glutamate 5-semialdehyde => L-Glutamate. L-Glutamate 5-semialdehyde + NAD+ + H2O <=> L-Glutamate + NADH + H+ (R00245, EC 1.2.1.88). Catalysed by RHH-type transcriptional regulator, proline utilization regulon repressor / proline dehydrogenase / delta 1-pyrroline-5-carboxylate dehydrogenase: A8L33_02035.
  (S)-1-Pyrroline-5-carboxylate => L-Glutamate. (S)-1-Pyrroline-5-carboxylate + NAD+ + 2 H2O <=> L-Glutamate + NADH + H+ (R00707, EC 1.2.1.88). Catalysed by RHH-type transcriptional regulator, proline utilization regulon repressor / proline dehydrogenase / delta 1-pyrroline-5-carboxylate dehydrogenase: A8L33_02035.
  L-1-Pyrroline-3-hydroxy-5-carboxylate => Hydroxyproline. Hydroxyproline + NAD+ <=> L-1-Pyrroline-3-hydroxy-5-carboxylate + NADH + H+ (R03291, EC 1.5.1.2). Catalysed by pyrroline-5-carboxylate reductase: A8L33_00640.
  L-1-Pyrroline-3-hydroxy-5-carboxylate => Hydroxyproline. Hydroxyproline + NADP+ <=> L-1-Pyrroline-3-hydroxy-5-carboxylate + NADPH + H+ (R03293, EC 1.5.1.2). Catalysed by pyrroline-5-carboxylate reductase: A8L33_00640.
  L-4-Hydroxyglutamate semialdehyde => L-erythro-4-Hydroxyglutamate. L-erythro-4-Hydroxyglutamate + NADH + H+ <=> L-4-Hydroxyglutamate semialdehyde + NAD+ + H2O (R05051, EC 1.2.1.88). Catalysed by RHH-type transcriptional regulator, proline utilization regulon repressor / proline dehydrogenase / delta 1-pyrroline-5-carboxylate dehydrogenase: A8L33_02035.
  L-erythro-4-Hydroxyglutamate => (4R)-4-Hydroxy-2-oxoglutarate. L-erythro-4-Hydroxyglutamate + 2-Oxoglutarate <=> (4R)-4-Hydroxy-2-oxoglutarate + L-Glutamate (R05052, EC 2.6.1.1). Catalysed by aspartate aminotransferase: A8L33_00245.
  L-1-Pyrroline-3-hydroxy-5-carboxylate => L-erythro-4-Hydroxyglutamate. L-1-Pyrroline-3-hydroxy-5-carboxylate + NAD+ + 2 H2O <=> L-erythro-4-Hydroxyglutamate + NADH + H+ (R04444, EC 1.2.1.88). Catalysed by RHH-type transcriptional regulator, proline utilization regulon repressor / proline dehydrogenase / delta 1-pyrroline-5-carboxylate dehydrogenase: A8L33_02035.
  L-1-Pyrroline-3-hydroxy-5-carboxylate => L-erythro-4-Hydroxyglutamate. L-1-Pyrroline-3-hydroxy-5-carboxylate + NADP+ + 2 H2O <=> L-erythro-4-Hydroxyglutamate + NADPH + H+ (R04445, EC 1.2.1.88). Catalysed by RHH-type transcriptional regulator, proline utilization regulon repressor / proline dehydrogenase / delta 1-pyrroline-5-carboxylate dehydrogenase: A8L33_02035.
  Peptide => L-Proline. Peptide + H2O <=> L-Proline + Peptide (R00135, EC 3.4.11.5). Catalysed by proline iminopeptidase: A8L33_04725, A8L33_13225.

[Other genes on the map]
  A8L33_06615: agmatinase [K25365; EC 3.5.3.7, 3.5.3.10]

Name of this pathway: Arginine and proline metabolism - Microbacterium aurantiacum
KEGG pathway mcw00330
Class: Metabolism > Amino acid metabolism

[Modules complete in this genome]
  Proline biosynthesis, glutamate => proline (M00015)
  Proline degradation, proline => glutamate (M00970)
